# Ribosome - Martelella mediterranea
KEGG pathway mmed03010
Organism: Martelella mediterranea (Prokaryotes > Bacteria > Alphaproteobacteria > Martelella)
Derived from the reference map by orthology, which does not show that the pathway is active here.
Class: Genetic Information Processing > Translation

[Genes]
* Mame_00583: 16S ribosomal RNA [K01977]
* Mame_01503: 16S ribosomal RNA [K01977]
* Mame_00580: 23S ribosomal RNA [K01980]
* Mame_01506: 23S ribosomal RNA [K01980]
* Mame_00578: 5S ribosomal RNA [K01985]
* Mame_01508: 5S ribosomal RNA [K01985]
* rpsA (Mame_01318): 30S ribosomal protein S1 [K02945]
* rpsB (Mame_03181): 30S ribosomal protein S2 [K02967]
* rpsC (Mame_03974): rpsC [K02982]
* rpsD (Mame_03351): 30S ribosomal protein S4 [K02986]
* rpsE (Mame_03963): 30S ribosomal protein S5 [K02988]
* rpsF (Mame_02665): 30S ribosomal protein S6 [K02990]
* rpsG (Mame_03984): 30S ribosomal protein S7 [K02992]
* rpsH (Mame_03966): 30S ribosomal protein S8 [K02994]
* rpsI (Mame_03008): 30S ribosomal protein S9 [K02996]
* rpsJ (Mame_03981): rpsJ [K02946]
* rpsK (Mame_03957): 30S ribosomal protein S11 [K02948]
* rpsL (Mame_03985): rpsL [K02950]
* rpsM (Mame_03958): 30S ribosomal protein S13 [K02952]
* rpsN (Mame_03967): 30S ribosomal protein S14 [K02954]
* rpsO (Mame_02074): 30S ribosomal protein S15 [K02956]
* rpsP (Mame_04222): 30S ribosomal protein S16 [K02959]
* rpsQ (Mame_03971): 30S ribosomal protein S17 [K02961]
* rpsR (Mame_02664): 30S ribosomal protein S18 [K02963]
* rpsS (Mame_03976): rpsS [K02965]
* rpsT (Mame_04350): 30S ribosomal protein S20 [K02968]
* rpsU (Mame_01249): 30S ribosomal protein S21 [K02970]
* rplA (Mame_03996): 50S ribosomal protein L1 [K02863]
* rplB (Mame_03977): rplB [K02886]
* rplC (Mame_03980): 50S ribosomal protein L3 [K02906]
* rplD (Mame_03979): 50S ribosomal protein L4 [K02926]
* rplE (Mame_03968): 50S ribosomal protein L5 [K02931]
* rplF (Mame_03965): 50S ribosomal protein L6 [K02933]
* rplI (Mame_02662): 50S ribosomal protein L9 [K02939]
* rplJ (Mame_03995): 50S ribosomal protein L10 [K02864]
* rplK (Mame_03997): 50S ribosomal protein L11 [K02867]
* rplL (Mame_03994): 50S ribosomal protein L7/L12 [K02935]
* rplM (Mame_03007): 50S ribosomal protein L13 [K02871]
* rplN (Mame_03970): rplN [K02874]
* rplO (Mame_03961): 50S ribosomal protein L15 [K02876]
* rplP (Mame_03973): 50S ribosomal protein L16 [K02878]
* rplQ (Mame_03955): 50S ribosomal protein L17 [K02879]
* rplR (Mame_03964): 50S ribosomal protein L18 [K02881]
* rplS (Mame_04218): 50S ribosomal protein L19 [K02884]
* rplT (Mame_00874): 50S ribosomal protein L20 [K02887]
* rplU (Mame_01766): 50S ribosomal protein L21 [K02888]
* rplV (Mame_03975): rplV [K02890]
* rplW (Mame_03978): 50S ribosomal protein L23 [K02892]
* rplX (Mame_03969): rplX [K02895]
* rplY (Mame_04048): General stress protein CTC [K02897]
* rpmA (Mame_01765): 50S ribosomal protein L27 [K02899]
* rpmB (Mame_02224): 50S ribosomal protein L28 [K02902]
* rpmC (Mame_03972): rpmC [K02904]
* rpmD (Mame_03962): 50S ribosomal protein L30 [K02907]
* rpmE (Mame_03499): 50S ribosomal protein L31 [K02909]
* rpmF (Mame_00886): 50S ribosomal protein L32 [K02911]
* rpmG (Mame_03408): 50S ribosomal protein L33 [K02913]
* rpmI (Mame_00875): 50S ribosomal protein L35 [K02916]
* rpmJ (Mame_04299): 50S ribosomal protein L36 [K02919]
